acyl-CoA hydrolysis

Organism: Zea mays CML228
Source: MaizeGDB_E2P2_CML228 E2P2 pathway table (computationally predicted pathway/genome database)

Reaction steps:
1. a 2,3,4-saturated fatty acyl CoA + H2O => a 2,3,4-saturated fatty acid + coenzyme A + H+ (EC 3.1.2.20; THIOESTER-RXN; location: periplasm (sensu Gram-negative Bacteria), cytosol)
   enzyme: acyl-CoA hydrolase, encoded by Zm00022ab103720, Zm00022ab146990, Zm00022ab435650

Genes (3): Zm00022ab103720, Zm00022ab146990, Zm00022ab435650

Identifier: PWY-5148
Synonyms: acyl-CoA thioesterase pathway
Pathway class: Fatty Acid and Lipid Biosynthesis
Evidence in the reference record: experimental

Summary (from the reference record of this pathway):
Acyl-CoA thioesterase hydrolyzes fatty acyl-CoAs to free fatty acids. In eukaryotes, the enzyme activity has been detected in the cytosol, ER, mitochondrion and peroxisome. In prokaryotes, the enzymes activity is localized in the periplasm and cytosol. The physiological roles of acyl-CoA thioesterase remain unclear. Works in animal and yeast shed some preliminary clue about the involvement of the enzyme in fatty acid oxidation. ACH2 is the first cloned plant acyl-CoA thioesterase[PMID 14660652]. The gene is highly expressed in mature tissues rather than in germinating seedlings where fatty acid beta-oxidation predominantly occurs. It indicates the role of ACH2 is not linked to fatty acid oxidation.
